MapMan bin: Chromatin organisation > DNA methylation > ROS1-mediated DNA demethylation > ROS1-recruitment complex > transposon-derived factor HDP2
Species: Helianthus annuus
Database: MapMan bin assignment (PLAZA 5.0)
Identifier: 12.5.3.2.5
Parent bin: Chromatin organisation > DNA methylation > ROS1-mediated DNA demethylation > ROS1-recruitment complex

Genes assigned to this bin (2):
- HanXRQChr03g0081291
- HanXRQChr17g0539241
